A KEGG organism pathway
Organism: Jannaschia sp. CCS1 (Prokaryotes > Bacteria > Alphaproteobacteria > Jannaschia)
Genes are placed on KEGG's reference pathway by orthology. The organism may not use every step.

Genes
* fliE (Jann_4196): flagellar hook-basal body complex protein FliE putative [K02408]
* fliF (Jann_4180): flagellar M-ring protein FliF [K02409]
* fliG (Jann_2664): flagellar motor switch protein FliG [K02410]
* fliI (Jann_4199): H+-transporting two-sector ATPase flagellum-specific [K02412; EC 7.4.2.8]
* fliL (Jann_4181): flagellar basal body-associated protein FliL [K02415]
* Jann_4190: hypothetical protein [K02415]
* Jann_2692: hypothetical protein [K02416]
* fliP (Jann_4178): flagellar biosynthetic protein FliP [K02419]
* fliQ (Jann_4195): flagellar biosynthetic protein FliQ [K02420]
* fliR (Jann_4187): flagellar biosynthetic protein FliR [K02421]
* flhA (Jann_4186): flagellar biosynthesis protein FlhA [K02400]
* flhB (Jann_4188): flagellar biosynthetic protein FlhB [K02401]
* flgA (Jann_4192): flagellar basal-body P-ring formation protein FlgA [K02386]
* flgB (Jann_4198): flagellar basal-body rod protein FlgB [K02387]
* flgC (Jann_4197): flagellar basal-body rod protein FlgC [K02388]
* flgD (Jann_4207): basal-body rod modification protein FlgD [K02389]
* flgE (Jann_4173): flagellar hook protein FlgE putative [K02390]
* flgF (Jann_4194): flagellar basal-body rod protein FlgF [K02391]
* flgG (Jann_4193): flagellar basal-body rod protein FlgG [K02392]
* flgH (Jann_4191): flagellar L-ring protein FlgH [K02393]
* flgI (Jann_4176): flagellar P-ring protein FlgI [K02394]
* flgJ (Jann_4205): flagellar protein FlgJ putative [K02395]
* flgK (Jann_4174): flagellar hook-associated protein FlgK putative [K02396]
* flgL (Jann_4175): hypothetical protein [K02397]
* fliC (Jann_4203): flagellin protein [K02406]
* motA (Jann_4184): chemotaxis protein MotA [K02556]
* motB (Jann_4172): chemotaxis protein MotB [K02557]
* Jann_3450: RNA polymerase, sigma 70 subunit, RpoD [K03086]

Name of this pathway: Flagellar assembly - Jannaschia sp. CCS1
KEGG pathway jan02040
Class: Cellular Processes > Cell motility
